Organism: Marinobacter subterrani. Proteins placed by automatic annotation (unreviewed entries).

Sub-pathway: (R)-pantoate from 3-methyl-2-oxobutanoate
Step 1 of 2: 3-methyl-2-oxobutanoate hydroxymethyltransferase (EC 2.1.2.11). Genes: panB (Msub_20647, A0A0J7J662)
  (6R)-5,10-methylene-5,6,7,8-tetrahydrofolate + 3-methyl-2-oxobutanoate + H2O = 2-dehydropantoate + (6S)-5,6,7,8-tetrahydrofolate [RHEA:11824]
Step 2 of 2: 2-dehydropantoate 2-reductase (EC 1.1.1.169). Genes: Msub_10146 (A0A0J7J5Z3)
  (R)-pantoate + NADP(+) = 2-dehydropantoate + NADPH + H(+) [RHEA:16233]

Sub-pathway: (R)-pantothenate from (R)-pantoate and beta-alanine
Step 1 of 1: pantoate--beta-alanine ligase (AMP-forming) (EC 6.3.2.1). Genes: panC (Msub_20646, A0A0J7LX28)
  (R)-pantoate + beta-alanine + ATP = (R)-pantothenate + AMP + diphosphate + H(+) [RHEA:10912]

Pathway: (R)-pantothenate biosynthesis (cofactor biosynthesis) in Marinobacter subterrani.
